A KEGG organism pathway
Organism: Streptococcus alactolyticus (Prokaryotes > Bacteria > Bacilli > Streptococcus)
Projected from a reference pathway through KEGG orthologs, so not all of it need apply to this organism.

## Genes
atpA (O6R09_03175): F0F1 ATP synthase subunit alpha [K02111; EC 7.1.2.2, 7.2.2.1]
atpD (O6R09_03185): F0F1 ATP synthase subunit beta [K02112; EC 7.1.2.2, 7.2.2.1]
O6R09_03180: F0F1 ATP synthase subunit gamma [K02115]
O6R09_03170: F0F1 ATP synthase subunit delta [K02113]
O6R09_03190: F0F1 ATP synthase subunit epsilon [K02114]
atpB (O6R09_03160): F0F1 ATP synthase subunit A [K02108]
atpF (O6R09_03165): F0F1 ATP synthase subunit B [K02109]
O6R09_03155: F0F1 ATP synthase subunit C [K02110]
O6R09_07295: manganese-dependent inorganic pyrophosphatase [K15986; EC 3.6.1.1]

Name of this pathway: Oxidative phosphorylation - Streptococcus alactolyticus
KEGG pathway sacy00190
Class: Metabolism > Energy metabolism

## Modules complete in this genome
F-type ATPase, prokaryotes and chloroplasts (M00157)
